Organism: Paradevosia tibetensis. Proteins placed by automatic annotation (unreviewed entries).

Sub-pathway: 3,4-dihydroxybenzoate from 3-dehydroquinate
Step 2 of 2: 3-dehydroshikimate dehydratase (EC 4.2.1.118). Genes: FNA67_04870 (A0A5B9DKU7)
  3-dehydroshikimate = 3,4-dihydroxybenzoate + H2O [RHEA:24848]

Pathway: 3,4-dihydroxybenzoate biosynthesis (aromatic compound metabolism) in Paradevosia tibetensis.
